Glycerolipid metabolism - Cardiocondyla obscurior
KEGG pathway cobs00561
Organism: Cardiocondyla obscurior (Eukaryotes > Animals > Insects > Hymenoptera)
Projected from a reference pathway through KEGG orthologs, so not all of it need apply to this organism.
Only part of this genome's gene assignments is listed here.
Class: Metabolism > Lipid metabolism

Triacylglycerol biosynthesis (module M00089, complete in this genome)
Step 1: sn-Glycerol 3-phosphate => 1-Acyl-sn-glycerol 3-phosphate. sn-Glycerol 3-phosphate + Acyl-CoA <=> 1-Acyl-sn-glycerol 3-phosphate + CoA (R00851, EC 2.3.1.15). Catalysed by glycerol-3-phosphate O-acyltransferase 1/2: Mino (139108018).
Step 2: 1-Acyl-sn-glycerol 3-phosphate => Phosphatidate. Phosphatidate + CoA <=> 1-Acyl-sn-glycerol 3-phosphate + Acyl-CoA (R02241, EC 2.3.1.51). Catalysed by lysophosphatidate acyltransferase: Agpat1 (139108716); lysocardiolipin and lysophospholipid acyltransferase: 139106841; lysophospholipid acyltransferase 1/2: Oys (139111286); lysophosphatidic acid acyltransferase / lysophosphatidylinositol acyltransferase: 139108306.
Step 3: Phosphatidate => 1,2-Diacyl-sn-glycerol. Phosphatidate + H2O <=> 1,2-Diacyl-sn-glycerol + Orthophosphate (R02239, EC 3.1.3.4). Catalysed by phospholipid phosphatase: 139106902, Wun (139113462); phosphatidate phosphatase LPIN: Lpin (139108339); diacylglycerol diphosphate phosphatase / phosphatidate phosphatase: 139106633.
Step 4: 1,2-Diacyl-sn-glycerol => Triacylglycerol. Triacylglycerol + CoA <=> 1,2-Diacyl-sn-glycerol + Acyl-CoA (R02251, EC 2.3.1.20). Catalysed by diacylglycerol O-acyltransferase 1: Mdy (139109371).

Acylglycerol degradation (module M00098, complete in this genome)
Step 1: Triacylglycerol => 1,2-Diacyl-sn-glycerol. Triacylglycerol + H2O <=> 1,2-Diacyl-sn-glycerol + Fatty acid (R02250, EC 3.1.1.3). Catalysed by pancreatic triacylglycerol lipase: 139102015, 139110264; patatin-like phospholipase domain-containing protein 2: Bmm (139110587).
Step 2: 1,2-Diacyl-sn-glycerol => 1-Acylglycerol. 1,2-Diacyl-sn-glycerol + H2O <=> 1-Acylglycerol + Fatty acid (R02687, EC 3.1.1.3). Catalysed by pancreatic triacylglycerol lipase: 139102015, 139110264; patatin-like phospholipase domain-containing protein 2: Bmm.
Step 3: 1-Acylglycerol => Glycerol. 1-Acylglycerol + H2O <=> Glycerol + Fatty acid (R01351, EC 3.1.1.23). Catalysed by abhydrolase domain-containing protein 16A: 139104976.

Further reactions
* Glycerol => sn-Glycerol 3-phosphate. ATP + Glycerol <=> ADP + sn-Glycerol 3-phosphate (R00847, EC 2.7.1.30). Catalysed by glycerol kinase: 139106612, 139109451, Gk1 (139112040).
* 1-Acylglycerol => 1-Acyl-sn-glycerol 3-phosphate. ATP + 1-Acylglycerol <=> ADP + 1-Acyl-sn-glycerol 3-phosphate (R02757, EC 2.7.1.94). Catalysed by acylglycerol kinase: Mulk (139111957).
* 1-Acylglycerol => 1,2-Diacyl-sn-glycerol. Acyl-CoA + 1-Acylglycerol <=> CoA + 1,2-Diacyl-sn-glycerol (R03755, EC 2.3.1.22). Catalysed by 2-acylglycerol O-acyltransferase 2: 139107882; DGAT1/2-independent enzyme synthesizing storage lipids: 139113766.
* 1,2-Diacyl-sn-glycerol => Phosphatidate. ATP + 1,2-Diacyl-sn-glycerol <=> ADP + Phosphatidate (R02240, EC 2.7.1.107). Catalysed by diacylglycerol kinase (ATP): 139102324, Dgk (139107822), Rdga (139109969), Dgkepsilon (139112457), 139113234.
* 1-Acylglycerol => 1,2-Diacyl-sn-glycerol. 2,3-Dehydroacyl-CoA + 1-Acylglycerol <=> CoA + 1,2-Diacyl-sn-glycerol (R03756, EC 2.3.1.22). Catalysed by 2-acylglycerol O-acyltransferase 2: 139107882; DGAT1/2-independent enzyme synthesizing storage lipids: 139113766.
* Glycerol <=> D-Glyceraldehyde. Glycerol + NAD+ <=> D-Glyceraldehyde + NADH + H+ (R01036, EC 1.1.1.21). Catalysed by aldehyde reductase: 139110737.
* D-Glyceraldehyde <=> D-Glycerate. D-Glyceraldehyde + NAD+ + H2O <=> D-Glycerate + NADH + H+ (R01752, EC 1.2.1.3). Catalysed by aldehyde dehydrogenase (NAD+): 139103531, Aldh (139109345); aldehyde dehydrogenase family 7 member A1: Aldh7a1 (139110185).
* D-Glycerate => 2-Phospho-D-glycerate. D-Glycerate + ATP <=> 2-Phospho-D-glycerate + ADP (R08572, EC 2.7.1.165). Catalysed by glycerate 2-kinase: 139106609.
* Glycerol <=> D-Glyceraldehyde. Glycerol + NADP+ <=> D-Glyceraldehyde + NADPH + H+ (R01041, EC 1.1.1.2, 1.1.1.21). Catalysed by alcohol dehydrogenase (NADP+): 139102091; aldehyde reductase: 139110737.

Modules complete in this genome
* Acylglycerol degradation (M00098)
* Triacylglycerol biosynthesis (M00089)
